Ribosome biogenesis in eukaryotes - Esox lucius (northern pike) (part 3 of 4)
KEGG pathway els03008
Organism: Esox lucius (northern pike) (Eukaryotes > Animals > Fishes > other Teleostei)
Derived from the reference map by orthology, which does not show that the pathway is active here.

## Genes
  114836471: 5S ribosomal RNA [K01981]
  114836472: 5S ribosomal RNA [K01981]
  114836473: 5S ribosomal RNA [K01981]
  114836474: 5S ribosomal RNA [K01981]
  114836475: 5S ribosomal RNA [K01981]
  114836476: 5S ribosomal RNA [K01981]
  114836477: 5S ribosomal RNA [K01981]
  114836478: 5S ribosomal RNA [K01981]
  114836479: 5S ribosomal RNA [K01981]
  114836480: 5S ribosomal RNA [K01981]
  114836481: 5S ribosomal RNA [K01981]
  114836482: 5S ribosomal RNA [K01981]
  114836483: 5S ribosomal RNA [K01981]
  114836484: 5S ribosomal RNA [K01981]
  114836485: 5S ribosomal RNA [K01981]
  114836486: 5S ribosomal RNA [K01981]
  114836487: 5S ribosomal RNA [K01981]
  114836488: 5S ribosomal RNA [K01981]
  114836489: 5S ribosomal RNA [K01981]
  114836490: 5S ribosomal RNA [K01981]
  114836491: 5S ribosomal RNA [K01981]
  114836492: 5S ribosomal RNA [K01981]
  114836493: 5S ribosomal RNA [K01981]
  114836494: 5S ribosomal RNA [K01981]
  114836495: 5S ribosomal RNA [K01981]
  114836496: 5S ribosomal RNA [K01981]
  114836497: 5S ribosomal RNA [K01981]
  114836498: 5S ribosomal RNA [K01981]
  114836499: 5S ribosomal RNA [K01981]
  114836500: 5S ribosomal RNA [K01981]
  114836501: 5S ribosomal RNA [K01981]
  114836502: 5S ribosomal RNA [K01981]
  114836503: 5S ribosomal RNA [K01981]
  114836504: 5S ribosomal RNA [K01981]
  114836505: 5S ribosomal RNA [K01981]
  114836506: 5S ribosomal RNA [K01981]
  114836507: 5S ribosomal RNA [K01981]
  114836508: 5S ribosomal RNA [K01981]
  114836509: 5S ribosomal RNA [K01981]
  114836510: 5S ribosomal RNA [K01981]
  114836511: 5S ribosomal RNA [K01981]
  114836512: 5S ribosomal RNA [K01981]
  114836513: 5S ribosomal RNA [K01981]
  114836514: 5S ribosomal RNA [K01981]
  114836515: 5S ribosomal RNA [K01981]
  114836516: 5S ribosomal RNA [K01981]
  114836517: 5S ribosomal RNA [K01981]
  114836518: 5S ribosomal RNA [K01981]
  114836519: 5S ribosomal RNA [K01981]
  114836520: 5S ribosomal RNA [K01981]
  114836521: 5S ribosomal RNA [K01981]
  114836522: 5S ribosomal RNA [K01981]
  114836523: 5S ribosomal RNA [K01981]
  114836524: 5S ribosomal RNA [K01981]
  114836525: 5S ribosomal RNA [K01981]
  114836526: 5S ribosomal RNA [K01981]
  114836527: 5S ribosomal RNA [K01981]
  114836528: 5S ribosomal RNA [K01981]
  114836529: 5S ribosomal RNA [K01981]
  114836530: 5S ribosomal RNA [K01981]
  114836531: 5S ribosomal RNA [K01981]
  114836532: 5S ribosomal RNA [K01981]
  114836533: 5S ribosomal RNA [K01981]
  114836534: 5S ribosomal RNA [K01981]
  114836535: 5S ribosomal RNA [K01981]
  114836536: 5S ribosomal RNA [K01981]
  114836537: 5S ribosomal RNA [K01981]
  114836538: 5S ribosomal RNA [K01981]
  114836539: 5S ribosomal RNA [K01981]
  114836540: 5S ribosomal RNA [K01981]
  114836541: 5S ribosomal RNA [K01981]
  114836542: 5S ribosomal RNA [K01981]
  114836543: 5S ribosomal RNA [K01981]
  114836544: 5S ribosomal RNA [K01981]
  114836545: 5S ribosomal RNA [K01981]
  114836546: 5S ribosomal RNA [K01981]
  114836547: 5S ribosomal RNA [K01981]
  114836548: 5S ribosomal RNA [K01981]
  114836549: 5S ribosomal RNA [K01981]
  114836550: 5S ribosomal RNA [K01981]
  114836551: 5S ribosomal RNA [K01981]
  114836552: 5S ribosomal RNA [K01981]
  114836553: 5S ribosomal RNA [K01981]
  114836554: 5S ribosomal RNA [K01981]
  114836555: 5S ribosomal RNA [K01981]
  114836556: 5S ribosomal RNA [K01981]
  114836557: 5S ribosomal RNA [K01981]
  114836558: 5S ribosomal RNA [K01981]
  114836559: 5S ribosomal RNA [K01981]
  114836560: 5S ribosomal RNA [K01981]
  114836561: 5S ribosomal RNA [K01981]
  114836562: 5S ribosomal RNA [K01981]
  114836563: 5S ribosomal RNA [K01981]
  114836564: 5S ribosomal RNA [K01981]
  114836565: 5S ribosomal RNA [K01981]
  114836566: 5S ribosomal RNA [K01981]
  114836567: 5S ribosomal RNA [K01981]
  114836568: 5S ribosomal RNA [K01981]
  114836569: 5S ribosomal RNA [K01981]
  114836570: 5S ribosomal RNA [K01981]
  114836571: 5S ribosomal RNA [K01981]
  114836572: 5S ribosomal RNA [K01981]
  114836573: 5S ribosomal RNA [K01981]
  114836574: 5S ribosomal RNA [K01981]
  114836579: 5S ribosomal RNA [K01981]
  114836590: 5S ribosomal RNA [K01981]
  114836598: 5S ribosomal RNA [K01981]
  114836599: 5S ribosomal RNA [K01981]
  114836600: 5S ribosomal RNA [K01981]
  114836601: 5S ribosomal RNA [K01981]
  114836602: 5S ribosomal RNA [K01981]
  114836603: 5S ribosomal RNA [K01981]
  114836604: 5S ribosomal RNA [K01981]
  114836605: 5S ribosomal RNA [K01981]
  114836606: 5S ribosomal RNA [K01981]
  114836607: 5S ribosomal RNA [K01981]
  114836608: 5S ribosomal RNA [K01981]
  114836609: 5S ribosomal RNA [K01981]
  114836610: 5S ribosomal RNA [K01981]
  114836611: 5S ribosomal RNA [K01981]
  114836612: 5S ribosomal RNA [K01981]
  114836613: 5S ribosomal RNA [K01981]
  114836614: 5S ribosomal RNA [K01981]
  114836615: 5S ribosomal RNA [K01981]
  114836616: 5S ribosomal RNA [K01981]
  114836617: 5S ribosomal RNA [K01981]
  114836618: 5S ribosomal RNA [K01981]
  114836619: 5S ribosomal RNA [K01981]
  114836620: 5S ribosomal RNA [K01981]
  114836621: 5S ribosomal RNA [K01981]
  114836622: 5S ribosomal RNA [K01981]
  114836623: 5S ribosomal RNA [K01981]
  114836624: 5S ribosomal RNA [K01981]
  114836625: 5S ribosomal RNA [K01981]
  114836626: 5S ribosomal RNA [K01981]
  114836627: 5S ribosomal RNA [K01981]
  114836628: 5S ribosomal RNA [K01981]
  114836629: 5S ribosomal RNA [K01981]
  114836630: 5S ribosomal RNA [K01981]
  114836631: 5S ribosomal RNA [K01981]
  114836632: 5S ribosomal RNA [K01981]
  114836633: 5S ribosomal RNA [K01981]
  114836634: 5S ribosomal RNA [K01981]
  114836635: 5S ribosomal RNA [K01981]
  114836636: 5S ribosomal RNA [K01981]
  114836637: 5S ribosomal RNA [K01981]
  114836638: 5S ribosomal RNA [K01981]
  114836639: 5S ribosomal RNA [K01981]
  114836640: 5S ribosomal RNA [K01981]
  114836641: 5S ribosomal RNA [K01981]
  114836642: 5S ribosomal RNA [K01981]
  114836643: 5S ribosomal RNA [K01981]
  114836644: 5S ribosomal RNA [K01981]
  114836645: 5S ribosomal RNA [K01981]
  114836646: 5S ribosomal RNA [K01981]
  114836647: 5S ribosomal RNA [K01981]
  114836648: 5S ribosomal RNA [K01981]
  114836649: 5S ribosomal RNA [K01981]
  114836650: 5S ribosomal RNA [K01981]
  114836651: 5S ribosomal RNA [K01981]
  114836652: 5S ribosomal RNA [K01981]
  114836653: 5S ribosomal RNA [K01981]
  114836654: 5S ribosomal RNA [K01981]
  114836655: 5S ribosomal RNA [K01981]
  114836656: 5S ribosomal RNA [K01981]
  114836657: 5S ribosomal RNA [K01981]
  114836658: 5S ribosomal RNA [K01981]
  114836659: 5S ribosomal RNA [K01981]
  114836660: 5S ribosomal RNA [K01981]
  114836661: 5S ribosomal RNA [K01981]
  114836662: 5S ribosomal RNA [K01981]
  114836663: 5S ribosomal RNA [K01981]
  114836664: 5S ribosomal RNA [K01981]
  114836665: 5S ribosomal RNA [K01981]
  114836666: 5S ribosomal RNA [K01981]
  114836667: 5S ribosomal RNA [K01981]
  114836668: 5S ribosomal RNA [K01981]
  114836669: 5S ribosomal RNA [K01981]
  114836670: 5S ribosomal RNA [K01981]
  114836671: 5S ribosomal RNA [K01981]
  114836672: 5S ribosomal RNA [K01981]
  114836673: 5S ribosomal RNA [K01981]
  114836674: 5S ribosomal RNA [K01981]
  114836675: 5S ribosomal RNA [K01981]
  114836676: 5S ribosomal RNA [K01981]
  114836677: 5S ribosomal RNA [K01981]
  114836678: 5S ribosomal RNA [K01981]
  114836679: 5S ribosomal RNA [K01981]
  114836680: 5S ribosomal RNA [K01981]
  114836681: 5S ribosomal RNA [K01981]
  114836682: 5S ribosomal RNA [K01981]
  114836683: 5S ribosomal RNA [K01981]
  114836684: 5S ribosomal RNA [K01981]
  114836685: 5S ribosomal RNA [K01981]
  114836686: 5S ribosomal RNA [K01981]
  114836687: 5S ribosomal RNA [K01981]
  114836688: 5S ribosomal RNA [K01981]
  114836689: 5S ribosomal RNA [K01981]
  114836690: 5S ribosomal RNA [K01981]
  114836691: 5S ribosomal RNA [K01981]
  114836692: 5S ribosomal RNA [K01981]
  114836693: 5S ribosomal RNA [K01981]
  114836694: 5S ribosomal RNA [K01981]
  114836695: 5S ribosomal RNA [K01981]
  114836696: 5S ribosomal RNA [K01981]
  114836697: 5S ribosomal RNA [K01981]
  114836698: 5S ribosomal RNA [K01981]
  114836699: 5S ribosomal RNA [K01981]
  114836700: 5S ribosomal RNA [K01981]
  114836701: 5S ribosomal RNA [K01981]
  114836702: 5S ribosomal RNA [K01981]
  114836703: 5S ribosomal RNA [K01981]
  114836704: 5S ribosomal RNA [K01981]
  114836705: 5S ribosomal RNA [K01981]
  114836706: 5S ribosomal RNA [K01981]
  114836707: 5S ribosomal RNA [K01981]
  114836708: 5S ribosomal RNA [K01981]
  114836709: 5S ribosomal RNA [K01981]
  114836710: 5S ribosomal RNA [K01981]
  114836711: 5S ribosomal RNA [K01981]
  114836712: 5S ribosomal RNA [K01981]
  114836713: 5S ribosomal RNA [K01981]
  114836714: 5S ribosomal RNA [K01981]
  114836715: 5S ribosomal RNA [K01981]
  114836716: 5S ribosomal RNA [K01981]
  114836717: 5S ribosomal RNA [K01981]
  114836718: 5S ribosomal RNA [K01981]
  114836719: 5S ribosomal RNA [K01981]
  114836720: 5S ribosomal RNA [K01981]
  114836721: 5S ribosomal RNA [K01981]
  114836722: 5S ribosomal RNA [K01981]
  114836723: 5S ribosomal RNA [K01981]
  114836724: 5S ribosomal RNA [K01981]
  114836725: 5S ribosomal RNA [K01981]
  114836726: 5S ribosomal RNA [K01981]
  114836727: 5S ribosomal RNA [K01981]
  114836728: 5S ribosomal RNA [K01981]
  114836729: 5S ribosomal RNA [K01981]
  114836730: 5S ribosomal RNA [K01981]
  114836731: 5S ribosomal RNA [K01981]
  114836732: 5S ribosomal RNA [K01981]
  114836733: 5S ribosomal RNA [K01981]
  114836734: 5S ribosomal RNA [K01981]
  114836735: 5S ribosomal RNA [K01981]
  114836736: 5S ribosomal RNA [K01981]
  114836737: 5S ribosomal RNA [K01981]
  114836738: 5S ribosomal RNA [K01981]
  114836739: 5S ribosomal RNA [K01981]
  114836740: 5S ribosomal RNA [K01981]
  114836741: 5S ribosomal RNA [K01981]
  114836742: 5S ribosomal RNA [K01981]
  114836743: 5S ribosomal RNA [K01981]
  114836744: 5S ribosomal RNA [K01981]
  114836745: 5S ribosomal RNA [K01981]
  114836746: 5S ribosomal RNA [K01981]
  114836747: 5S ribosomal RNA [K01981]
  114836748: 5S ribosomal RNA [K01981]
  114836749: 5S ribosomal RNA [K01981]
  114836750: 5S ribosomal RNA [K01981]
  114836751: 5S ribosomal RNA [K01981]
  114836752: 5S ribosomal RNA [K01981]
  114836753: 5S ribosomal RNA [K01981]
  114836754: 5S ribosomal RNA [K01981]
  114836755: 5S ribosomal RNA [K01981]
  114836756: 5S ribosomal RNA [K01981]
  114836757: 5S ribosomal RNA [K01981]
  114836758: 5S ribosomal RNA [K01981]
  114836759: 5S ribosomal RNA [K01981]
  114836760: 5S ribosomal RNA [K01981]
  114836761: 5S ribosomal RNA [K01981]
  114836762: 5S ribosomal RNA [K01981]
  114836763: 5S ribosomal RNA [K01981]
  114836764: 5S ribosomal RNA [K01981]
  114836765: 5S ribosomal RNA [K01981]
  114836766: 5S ribosomal RNA [K01981]
  114836767: 5S ribosomal RNA [K01981]
  114836768: 5S ribosomal RNA [K01981]
  114836769: 5S ribosomal RNA [K01981]
  114836770: 5S ribosomal RNA [K01981]
  114836771: 5S ribosomal RNA [K01981]
  114836772: 5S ribosomal RNA [K01981]
  114836773: 5S ribosomal RNA [K01981]
  114836774: 5S ribosomal RNA [K01981]
  114836775: 5S ribosomal RNA [K01981]
  114836776: 5S ribosomal RNA [K01981]
  114836777: 5S ribosomal RNA [K01981]
  114836778: 5S ribosomal RNA [K01981]
  114836779: 5S ribosomal RNA [K01981]
  114836780: 5S ribosomal RNA [K01981]
  114836781: 5S ribosomal RNA [K01981]
  114836782: 5S ribosomal RNA [K01981]
  114836783: 5S ribosomal RNA [K01981]
  114836784: 5S ribosomal RNA [K01981]
  114836785: 5S ribosomal RNA [K01981]
  114836786: 5S ribosomal RNA [K01981]
  114836787: 5S ribosomal RNA [K01981]
  114836788: 5S ribosomal RNA [K01981]
  114836789: 5S ribosomal RNA [K01981]
  114836790: 5S ribosomal RNA [K01981]
  114836791: 5S ribosomal RNA [K01981]
  114836792: 5S ribosomal RNA [K01981]
  114836793: 5S ribosomal RNA [K01981]
  114836794: 5S ribosomal RNA [K01981]
  114836795: 5S ribosomal RNA [K01981]
  114836796: 5S ribosomal RNA [K01981]
  114836797: 5S ribosomal RNA [K01981]
  114836798: 5S ribosomal RNA [K01981]
  114836799: 5S ribosomal RNA [K01981]
  114836800: 5S ribosomal RNA [K01981]
  114836801: 5S ribosomal RNA [K01981]
  114836802: 5S ribosomal RNA [K01981]
  114836803: 5S ribosomal RNA [K01981]
  114836804: 5S ribosomal RNA [K01981]
  114836805: 5S ribosomal RNA [K01981]
  114836806: 5S ribosomal RNA [K01981]
  114836807: 5S ribosomal RNA [K01981]
  114836808: 5S ribosomal RNA [K01981]
  114836809: 5S ribosomal RNA [K01981]
  114836810: 5S ribosomal RNA [K01981]
  114836811: 5S ribosomal RNA [K01981]
  114836812: 5S ribosomal RNA [K01981]
  114836813: 5S ribosomal RNA [K01981]
  114836814: 5S ribosomal RNA [K01981]
  114836815: 5S ribosomal RNA [K01981]
  114836816: 5S ribosomal RNA [K01981]
  114836817: 5S ribosomal RNA [K01981]
  114836818: 5S ribosomal RNA [K01981]
  114836819: 5S ribosomal RNA [K01981]
  114836820: 5S ribosomal RNA [K01981]
  114836821: 5S ribosomal RNA [K01981]
  114836822: 5S ribosomal RNA [K01981]
  114836827: 5S ribosomal RNA [K01981]
  114836833: 5S ribosomal RNA [K01981]
  114836837: 5S ribosomal RNA [K01981]
  114836838: 5S ribosomal RNA [K01981]
  114836839: 5S ribosomal RNA [K01981]
  114836840: 5S ribosomal RNA [K01981]
  114836841: 5S ribosomal RNA [K01981]
  114836842: 5S ribosomal RNA [K01981]
  114836843: 5S ribosomal RNA [K01981]
  114836844: 5S ribosomal RNA [K01981]
  114836845: 5S ribosomal RNA [K01981]
  114836846: 5S ribosomal RNA [K01981]
  114836847: 5S ribosomal RNA [K01981]
  114836848: 5S ribosomal RNA [K01981]
  114836849: 5S ribosomal RNA [K01981]
  114836850: 5S ribosomal RNA [K01981]
  114836851: 5S ribosomal RNA [K01981]
  114836852: 5S ribosomal RNA [K01981]
  114836853: 5S ribosomal RNA [K01981]
  114836854: 5S ribosomal RNA [K01981]
  114836855: 5S ribosomal RNA [K01981]
  114836856: 5S ribosomal RNA [K01981]
  114836857: 5S ribosomal RNA [K01981]
  114836858: 5S ribosomal RNA [K01981]
  114836859: 5S ribosomal RNA [K01981]
  114836860: 5S ribosomal RNA [K01981]
  114836861: 5S ribosomal RNA [K01981]
  114836862: 5S ribosomal RNA [K01981]
  114836863: 5S ribosomal RNA [K01981]
  114836864: 5S ribosomal RNA [K01981]
  114836865: 5S ribosomal RNA [K01981]
  114836866: 5S ribosomal RNA [K01981]
  114836867: 5S ribosomal RNA [K01981]
  114836868: 5S ribosomal RNA [K01981]
  114836869: 5S ribosomal RNA [K01981]
  114836870: 5S ribosomal RNA [K01981]
  114836871: 5S ribosomal RNA [K01981]
  114836872: 5S ribosomal RNA [K01981]
  114836873: 5S ribosomal RNA [K01981]
  114836874: 5S ribosomal RNA [K01981]
  114836875: 5S ribosomal RNA [K01981]
  114836876: 5S ribosomal RNA [K01981]
  114836877: 5S ribosomal RNA [K01981]
  114836878: 5S ribosomal RNA [K01981]
  114836879: 5S ribosomal RNA [K01981]
  114836880: 5S ribosomal RNA [K01981]
  114836881: 5S ribosomal RNA [K01981]
  114836882: 5S ribosomal RNA [K01981]
  114836883: 5S ribosomal RNA [K01981]
  114836884: 5S ribosomal RNA [K01981]
  114836885: 5S ribosomal RNA [K01981]
  114836886: 5S ribosomal RNA [K01981]
  114836887: 5S ribosomal RNA [K01981]
  114836888: 5S ribosomal RNA [K01981]
  114836889: 5S ribosomal RNA [K01981]
  114836890: 5S ribosomal RNA [K01981]
  114836891: 5S ribosomal RNA [K01981]
  114836892: 5S ribosomal RNA [K01981]
  114836893: 5S ribosomal RNA [K01981]
  114836894: 5S ribosomal RNA [K01981]
  114836895: 5S ribosomal RNA [K01981]
  114836896: 5S ribosomal RNA [K01981]
  114836897: 5S ribosomal RNA [K01981]
  114836898: 5S ribosomal RNA [K01981]
  114836899: 5S ribosomal RNA [K01981]
  114836900: 5S ribosomal RNA [K01981]
  114836901: 5S ribosomal RNA [K01981]
  114836902: 5S ribosomal RNA [K01981]
  114836903: 5S ribosomal RNA [K01981]
  114836904: 5S ribosomal RNA [K01981]
  114836905: 5S ribosomal RNA [K01981]
  114836906: 5S ribosomal RNA [K01981]
  114836907: 5S ribosomal RNA [K01981]
  114836908: 5S ribosomal RNA [K01981]
  114836909: 5S ribosomal RNA [K01981]
  114836910: 5S ribosomal RNA [K01981]
  114836911: 5S ribosomal RNA [K01981]
  114836912: 5S ribosomal RNA [K01981]
  114836913: 5S ribosomal RNA [K01981]
  114836914: 5S ribosomal RNA [K01981]
  114836915: 5S ribosomal RNA [K01981]
  114836916: 5S ribosomal RNA [K01981]
  114836917: 5S ribosomal RNA [K01981]
  114836918: 5S ribosomal RNA [K01981]
  114836919: 5S ribosomal RNA [K01981]
  114836920: 5S ribosomal RNA [K01981]
  114836921: 5S ribosomal RNA [K01981]
  114836922: 5S ribosomal RNA [K01981]
  114836923: 5S ribosomal RNA [K01981]
  114836924: 5S ribosomal RNA [K01981]
  114836925: 5S ribosomal RNA [K01981]
  114836926: 5S ribosomal RNA [K01981]
  114836927: 5S ribosomal RNA [K01981]
  114836928: 5S ribosomal RNA [K01981]
  114836929: 5S ribosomal RNA [K01981]
  114836930: 5S ribosomal RNA [K01981]
  114836931: 5S ribosomal RNA [K01981]
  114836932: 5S ribosomal RNA [K01981]
  114836933: 5S ribosomal RNA [K01981]
  114836934: 5S ribosomal RNA [K01981]
  114836936: 5S ribosomal RNA [K01981]
  114836947: 5S ribosomal RNA [K01981]
  114836948: 5S ribosomal RNA [K01981]
  114836949: 5S ribosomal RNA [K01981]
  114836950: 5S ribosomal RNA [K01981]
  114836951: 5S ribosomal RNA [K01981]
  114836952: 5S ribosomal RNA [K01981]
  114836953: 5S ribosomal RNA [K01981]
  114836954: 5S ribosomal RNA [K01981]
  114836955: 5S ribosomal RNA [K01981]
  114836956: 5S ribosomal RNA [K01981]
  114836957: 5S ribosomal RNA [K01981]
  114836958: 5S ribosomal RNA [K01981]
  114836959: 5S ribosomal RNA [K01981]
  114836960: 5S ribosomal RNA [K01981]
  114836961: 5S ribosomal RNA [K01981]
  114836962: 5S ribosomal RNA [K01981]
  114836963: 5S ribosomal RNA [K01981]
  114836964: 5S ribosomal RNA [K01981]
  114836965: 5S ribosomal RNA [K01981]
  114836966: 5S ribosomal RNA [K01981]
  114836967: 5S ribosomal RNA [K01981]
  114836968: 5S ribosomal RNA [K01981]
  114836969: 5S ribosomal RNA [K01981]
  114836970: 5S ribosomal RNA [K01981]
  114836971: 5S ribosomal RNA [K01981]
  114836972: 5S ribosomal RNA [K01981]
  114836973: 5S ribosomal RNA [K01981]
  114836974: 5S ribosomal RNA [K01981]
  114836975: 5S ribosomal RNA [K01981]
  114836976: 5S ribosomal RNA [K01981]
  114836977: 5S ribosomal RNA [K01981]
  114836978: 5S ribosomal RNA [K01981]
  114836979: 5S ribosomal RNA [K01981]
  114836980: 5S ribosomal RNA [K01981]
  114836981: 5S ribosomal RNA [K01981]
  114836982: 5S ribosomal RNA [K01981]
  114836983: 5S ribosomal RNA [K01981]
  114836984: 5S ribosomal RNA [K01981]
  114836985: 5S ribosomal RNA [K01981]
  114836986: 5S ribosomal RNA [K01981]
  114836987: 5S ribosomal RNA [K01981]
  114836988: 5S ribosomal RNA [K01981]
  114836989: 5S ribosomal RNA [K01981]
  114836990: 5S ribosomal RNA [K01981]
  114836991: 5S ribosomal RNA [K01981]
  114836992: 5S ribosomal RNA [K01981]
  114836993: 5S ribosomal RNA [K01981]
  114836994: 5S ribosomal RNA [K01981]
  114836995: 5S ribosomal RNA [K01981]
  114836996: 5S ribosomal RNA [K01981]
  114836997: 5S ribosomal RNA [K01981]
  114836998: 5S ribosomal RNA [K01981]
  114837000: 5S ribosomal RNA [K01981]
  114837001: 5S ribosomal RNA [K01981]
  114837002: 5S ribosomal RNA [K01981]
  114837003: 5S ribosomal RNA [K01981]
  114837004: 5S ribosomal RNA [K01981]
  114837005: 5S ribosomal RNA [K01981]
  114837006: 5S ribosomal RNA [K01981]
  114837007: 5S ribosomal RNA [K01981]
  114837008: 5S ribosomal RNA [K01981]
  114837009: 5S ribosomal RNA [K01981]
  114837010: 5S ribosomal RNA [K01981]
  114837011: 5S ribosomal RNA [K01981]
  114837012: 5S ribosomal RNA [K01981]
  114837013: 5S ribosomal RNA [K01981]
  114837014: 5S ribosomal RNA [K01981]
  114837015: 5S ribosomal RNA [K01981]
  114837016: 5S ribosomal RNA [K01981]
  114837017: 5S ribosomal RNA [K01981]
  114837018: 5S ribosomal RNA [K01981]
  114837019: 5S ribosomal RNA [K01981]
  114837020: 5S ribosomal RNA [K01981]
  114837021: 5S ribosomal RNA [K01981]
  114837022: 5S ribosomal RNA [K01981]
  114837023: 5S ribosomal RNA [K01981]
  114837024: 5S ribosomal RNA [K01981]
  114837025: 5S ribosomal RNA [K01981]
  114837026: 5S ribosomal RNA [K01981]
  114837027: 5S ribosomal RNA [K01981]
  114837028: 5S ribosomal RNA [K01981]
  114837029: 5S ribosomal RNA [K01981]
  114837030: 5S ribosomal RNA [K01981]
  114837031: 5S ribosomal RNA [K01981]
  114837032: 5S ribosomal RNA [K01981]
  114837033: 5S ribosomal RNA [K01981]
  114837034: 5S ribosomal RNA [K01981]
  114837035: 5S ribosomal RNA [K01981]
  114837036: 5S ribosomal RNA [K01981]
  114837037: 5S ribosomal RNA [K01981]
  114837038: 5S ribosomal RNA [K01981]
  114837039: 5S ribosomal RNA [K01981]
  114837040: 5S ribosomal RNA [K01981]
  114837041: 5S ribosomal RNA [K01981]
  114837042: 5S ribosomal RNA [K01981]
  114837043: 5S ribosomal RNA [K01981]
  114837044: 5S ribosomal RNA [K01981]
  114837045: 5S ribosomal RNA [K01981]
  114837046: 5S ribosomal RNA [K01981]
  114837047: 5S ribosomal RNA [K01981]
  114837048: 5S ribosomal RNA [K01981]
  114837049: 5S ribosomal RNA [K01981]
  114837050: 5S ribosomal RNA [K01981]
  114837051: 5S ribosomal RNA [K01981]
  114837052: 5S ribosomal RNA [K01981]
  114837053: 5S ribosomal RNA [K01981]
  114837054: 5S ribosomal RNA [K01981]
  114837055: 5S ribosomal RNA [K01981]
  114837056: 5S ribosomal RNA [K01981]
  114837057: 5S ribosomal RNA [K01981]
  114837058: 5S ribosomal RNA [K01981]
  114837059: 5S ribosomal RNA [K01981]
  114837060: 5S ribosomal RNA [K01981]
  114837061: 5S ribosomal RNA [K01981]
  114837062: 5S ribosomal RNA [K01981]
  114837063: 5S ribosomal RNA [K01981]
  114837064: 5S ribosomal RNA [K01981]
  114837065: 5S ribosomal RNA [K01981]
  114837066: 5S ribosomal RNA [K01981]
  114837067: 5S ribosomal RNA [K01981]
  114837068: 5S ribosomal RNA [K01981]
  114837069: 5S ribosomal RNA [K01981]
  114837070: 5S ribosomal RNA [K01981]
  114837071: 5S ribosomal RNA [K01981]
  114837072: 5S ribosomal RNA [K01981]
  114837073: 5S ribosomal RNA [K01981]
  114837074: 5S ribosomal RNA [K01981]
  114837075: 5S ribosomal RNA [K01981]
  114837076: 5S ribosomal RNA [K01981]
  114837077: 5S ribosomal RNA [K01981]
  114837078: 5S ribosomal RNA [K01981]
  114837079: 5S ribosomal RNA [K01981]
  114837080: 5S ribosomal RNA [K01981]
  114837081: 5S ribosomal RNA [K01981]
  114837082: 5S ribosomal RNA [K01981]
  114837083: 5S ribosomal RNA [K01981]
  114837084: 5S ribosomal RNA [K01981]
  114837085: 5S ribosomal RNA [K01981]
  114837086: 5S ribosomal RNA [K01981]
  114837087: 5S ribosomal RNA [K01981]
  114837088: 5S ribosomal RNA [K01981]
  114837089: 5S ribosomal RNA [K01981]
  114837090: 5S ribosomal RNA [K01981]
  114837091: 5S ribosomal RNA [K01981]
  114837092: 5S ribosomal RNA [K01981]
  114837093: 5S ribosomal RNA [K01981]
  114837094: 5S ribosomal RNA [K01981]
  114837095: 5S ribosomal RNA [K01981]
  114837096: 5S ribosomal RNA [K01981]
  114837097: 5S ribosomal RNA [K01981]
  114837098: 5S ribosomal RNA [K01981]
  114837101: 5S ribosomal RNA [K01981]
  114837107: 5S ribosomal RNA [K01981]
  114837118: 5S ribosomal RNA [K01981]
  114837122: 5S ribosomal RNA [K01981]
  114837123: 5S ribosomal RNA [K01981]
  114837124: 5S ribosomal RNA [K01981]
  114837125: 5S ribosomal RNA [K01981]
  114837126: 5S ribosomal RNA [K01981]
  114837127: 5S ribosomal RNA [K01981]
  114837128: 5S ribosomal RNA [K01981]
  114837129: 5S ribosomal RNA [K01981]
  114837130: 5S ribosomal RNA [K01981]
  114837131: 5S ribosomal RNA [K01981]
  114837132: 5S ribosomal RNA [K01981]
  114837133: 5S ribosomal RNA [K01981]
  114837134: 5S ribosomal RNA [K01981]
  114837135: 5S ribosomal RNA [K01981]
  114837136: 5S ribosomal RNA [K01981]
  114837137: 5S ribosomal RNA [K01981]
  114837138: 5S ribosomal RNA [K01981]
  114837139: 5S ribosomal RNA [K01981]
  114837140: 5S ribosomal RNA [K01981]
  114837141: 5S ribosomal RNA [K01981]
  114837142: 5S ribosomal RNA [K01981]
  114837143: 5S ribosomal RNA [K01981]
  114837144: 5S ribosomal RNA [K01981]
  114837145: 5S ribosomal RNA [K01981]
  114837146: 5S ribosomal RNA [K01981]
  114837147: 5S ribosomal RNA [K01981]
  114837148: 5S ribosomal RNA [K01981]
  114837149: 5S ribosomal RNA [K01981]
  114837150: 5S ribosomal RNA [K01981]
  114837151: 5S ribosomal RNA [K01981]
  114837152: 5S ribosomal RNA [K01981]
  114837153: 5S ribosomal RNA [K01981]
  114837154: 5S ribosomal RNA [K01981]
  114837155: 5S ribosomal RNA [K01981]
  114837156: 5S ribosomal RNA [K01981]
  114837157: 5S ribosomal RNA [K01981]
  114837158: 5S ribosomal RNA [K01981]
  114837159: 5S ribosomal RNA [K01981]
  114837160: 5S ribosomal RNA [K01981]
  114837161: 5S ribosomal RNA [K01981]
  114837162: 5S ribosomal RNA [K01981]
  114837163: 5S ribosomal RNA [K01981]
  114837164: 5S ribosomal RNA [K01981]
  114837165: 5S ribosomal RNA [K01981]
  114837166: 5S ribosomal RNA [K01981]
  114837167: 5S ribosomal RNA [K01981]
  114837168: 5S ribosomal RNA [K01981]
  114837169: 5S ribosomal RNA [K01981]
  114837170: 5S ribosomal RNA [K01981]
  114837171: 5S ribosomal RNA [K01981]
  114837172: 5S ribosomal RNA [K01981]
  114837173: 5S ribosomal RNA [K01981]
  114837174: 5S ribosomal RNA [K01981]
  114837175: 5S ribosomal RNA [K01981]
  114837176: 5S ribosomal RNA [K01981]
  114837177: 5S ribosomal RNA [K01981]
  114837178: 5S ribosomal RNA [K01981]
  114837179: 5S ribosomal RNA [K01981]
  114837180: 5S ribosomal RNA [K01981]
  114837181: 5S ribosomal RNA [K01981]
  114837182: 5S ribosomal RNA [K01981]
  114837183: 5S ribosomal RNA [K01981]
  114837184: 5S ribosomal RNA [K01981]
  114837186: 5S ribosomal RNA [K01981]
  114837187: 5S ribosomal RNA [K01981]
  114837188: 5S ribosomal RNA [K01981]
  114837189: 5S ribosomal RNA [K01981]
  114837190: 5S ribosomal RNA [K01981]
  114837191: 5S ribosomal RNA [K01981]
  114837192: 5S ribosomal RNA [K01981]
  114837193: 5S ribosomal RNA [K01981]
  114837194: 5S ribosomal RNA [K01981]
  114837195: 5S ribosomal RNA [K01981]
  114837196: 5S ribosomal RNA [K01981]
  114837197: 5S ribosomal RNA [K01981]
  114837198: 5S ribosomal RNA [K01981]
  114837199: 5S ribosomal RNA [K01981]
  114837200: 5S ribosomal RNA [K01981]
  114837201: 5S ribosomal RNA [K01981]
  114837202: 5S ribosomal RNA [K01981]
  114837203: 5S ribosomal RNA [K01981]
  114837204: 5S ribosomal RNA [K01981]
  114837205: 5S ribosomal RNA [K01981]
  114837206: 5S ribosomal RNA [K01981]
  114837207: 5S ribosomal RNA [K01981]
  114837208: 5S ribosomal RNA [K01981]
  114837209: 5S ribosomal RNA [K01981]
  114837210: 5S ribosomal RNA [K01981]
  114837211: 5S ribosomal RNA [K01981]
  114837212: 5S ribosomal RNA [K01981]
  114837213: 5S ribosomal RNA [K01981]
  114837214: 5S ribosomal RNA [K01981]
  114837215: 5S ribosomal RNA [K01981]
  114837216: 5S ribosomal RNA [K01981]
  114837217: 5S ribosomal RNA [K01981]
  114837218: 5S ribosomal RNA [K01981]
  114837219: 5S ribosomal RNA [K01981]
  114837220: 5S ribosomal RNA [K01981]
  114837221: 5S ribosomal RNA [K01981]
  114837222: 5S ribosomal RNA [K01981]
  114837223: 5S ribosomal RNA [K01981]
  114837224: 5S ribosomal RNA [K01981]
  114837225: 5S ribosomal RNA [K01981]
  114837226: 5S ribosomal RNA [K01981]
  114837227: 5S ribosomal RNA [K01981]
  114837228: 5S ribosomal RNA [K01981]
  114837229: 5S ribosomal RNA [K01981]
  114837230: 5S ribosomal RNA [K01981]
  114837231: 5S ribosomal RNA [K01981]
  114837232: 5S ribosomal RNA [K01981]
  114837233: 5S ribosomal RNA [K01981]
  114837234: 5S ribosomal RNA [K01981]
  114837235: 5S ribosomal RNA [K01981]
  114837236: 5S ribosomal RNA [K01981]
  114837237: 5S ribosomal RNA [K01981]
  114837238: 5S ribosomal RNA [K01981]
  114837239: 5S ribosomal RNA [K01981]
  114837240: 5S ribosomal RNA [K01981]
  114837241: 5S ribosomal RNA [K01981]
  114837242: 5S ribosomal RNA [K01981]
  114837243: 5S ribosomal RNA [K01981]
  114837244: 5S ribosomal RNA [K01981]
  114837247: 5S ribosomal RNA [K01981]
  114837248: 5S ribosomal RNA [K01981]
  114837249: 5S ribosomal RNA [K01981]
  114837250: 5S ribosomal RNA [K01981]
  114837251: 5S ribosomal RNA [K01981]
  114837252: 5S ribosomal RNA [K01981]
  114837253: 5S ribosomal RNA [K01981]
  114837254: 5S ribosomal RNA [K01981]
  114837255: 5S ribosomal RNA [K01981]
  114837256: 5S ribosomal RNA [K01981]
  114837257: 5S ribosomal RNA [K01981]
  114837258: 5S ribosomal RNA [K01981]
  114837259: 5S ribosomal RNA [K01981]
  114837264: 5S ribosomal RNA [K01981]
  114837270: 5S ribosomal RNA [K01981]
  114837276: 5S ribosomal RNA [K01981]
  114837287: 5S ribosomal RNA [K01981]
  114837289: 5S ribosomal RNA [K01981]
  114837290: 5S ribosomal RNA [K01981]
  114837291: 5S ribosomal RNA [K01981]
  114837292: 5S ribosomal RNA [K01981]
  114837293: 5S ribosomal RNA [K01981]
  114837294: 5S ribosomal RNA [K01981]
  114837295: 5S ribosomal RNA [K01981]
  114837296: 5S ribosomal RNA [K01981]
  114837297: 5S ribosomal RNA [K01981]
  114837298: 5S ribosomal RNA [K01981]
  114837299: 5S ribosomal RNA [K01981]
  114837300: 5S ribosomal RNA [K01981]
  114837301: 5S ribosomal RNA [K01981]
  114837302: 5S ribosomal RNA [K01981]
  114837303: 5S ribosomal RNA [K01981]
  114837304: 5S ribosomal RNA [K01981]
  114837305: 5S ribosomal RNA [K01981]
  114837306: 5S ribosomal RNA [K01981]
  114837307: 5S ribosomal RNA [K01981]
  114837308: 5S ribosomal RNA [K01981]
  114837309: 5S ribosomal RNA [K01981]
  114837310: 5S ribosomal RNA [K01981]
  114837311: 5S ribosomal RNA [K01981]
  114837312: 5S ribosomal RNA [K01981]
  114837313: 5S ribosomal RNA [K01981]
  114837314: 5S ribosomal RNA [K01981]
  114837315: 5S ribosomal RNA [K01981]
  114837316: 5S ribosomal RNA [K01981]
  114837317: 5S ribosomal RNA [K01981]
  114837318: 5S ribosomal RNA [K01981]
  114837319: 5S ribosomal RNA [K01981]
  114837320: 5S ribosomal RNA [K01981]
  114837321: 5S ribosomal RNA [K01981]
  114837322: 5S ribosomal RNA [K01981]
  114837323: 5S ribosomal RNA [K01981]
  114837324: 5S ribosomal RNA [K01981]
  114837326: 5S ribosomal RNA [K01981]
  114837327: 5S ribosomal RNA [K01981]
  114837328: 5S ribosomal RNA [K01981]
  114837329: 5S ribosomal RNA [K01981]
  114837330: 5S ribosomal RNA [K01981]
  114837331: 5S ribosomal RNA [K01981]
  114837332: 5S ribosomal RNA [K01981]
  114837333: 5S ribosomal RNA [K01981]
  114837334: 5S ribosomal RNA [K01981]
  114837335: 5S ribosomal RNA [K01981]
  114837336: 5S ribosomal RNA [K01981]
  114837337: 5S ribosomal RNA [K01981]
  114837338: 5S ribosomal RNA [K01981]
  114837339: 5S ribosomal RNA [K01981]
  114837340: 5S ribosomal RNA [K01981]
  114837341: 5S ribosomal RNA [K01981]
  114837342: 5S ribosomal RNA [K01981]
  114837343: 5S ribosomal RNA [K01981]
  114837344: 5S ribosomal RNA [K01981]
  114837345: 5S ribosomal RNA [K01981]
  114837346: 5S ribosomal RNA [K01981]
  114837347: 5S ribosomal RNA [K01981]
  114837348: 5S ribosomal RNA [K01981]
  114837349: 5S ribosomal RNA [K01981]
  114837350: 5S ribosomal RNA [K01981]
  114837351: 5S ribosomal RNA [K01981]
  114837352: 5S ribosomal RNA [K01981]
  114837353: 5S ribosomal RNA [K01981]
  114837354: 5S ribosomal RNA [K01981]
  114837355: 5S ribosomal RNA [K01981]
  114837356: 5S ribosomal RNA [K01981]
  114837357: 5S ribosomal RNA [K01981]
  114837358: 5S ribosomal RNA [K01981]
  114837359: 5S ribosomal RNA [K01981]
  114837360: 5S ribosomal RNA [K01981]
  114837361: 5S ribosomal RNA [K01981]
  114837362: 5S ribosomal RNA [K01981]
  114837363: 5S ribosomal RNA [K01981]
  114837364: 5S ribosomal RNA [K01981]
  114837365: 5S ribosomal RNA [K01981]
  114837366: 5S ribosomal RNA [K01981]
  114837367: 5S ribosomal RNA [K01981]
  114837368: 5S ribosomal RNA [K01981]
  114837369: 5S ribosomal RNA [K01981]
  114837370: 5S ribosomal RNA [K01981]
  114837371: 5S ribosomal RNA [K01981]
  114837372: 5S ribosomal RNA [K01981]
  114837373: 5S ribosomal RNA [K01981]
  114837374: 5S ribosomal RNA [K01981]
  114837375: 5S ribosomal RNA [K01981]
  114837376: 5S ribosomal RNA [K01981]
  114837377: 5S ribosomal RNA [K01981]
  114837378: 5S ribosomal RNA [K01981]
  114837379: 5S ribosomal RNA [K01981]
  114837380: 5S ribosomal RNA [K01981]
  114837381: 5S ribosomal RNA [K01981]
  114837382: 5S ribosomal RNA [K01981]
  114837383: 5S ribosomal RNA [K01981]
  114837384: 5S ribosomal RNA [K01981]
  114837385: 5S ribosomal RNA [K01981]
  114837386: 5S ribosomal RNA [K01981]
  114837387: 5S ribosomal RNA [K01981]
